AGORA2 Selenomonas ruminantium AC2024: genome-scale metabolic model of Selenomonas ruminantium AC2024 (version 2.01)
AGORA2 reconstructs the metabolism of human-associated microbes: drafts from KBase/ModelSEED refined with the DEMETER pipeline (Heinken et al. 2023, PMID 36658342).

The model has 1349 reactions, 1203 metabolites and 586 genes. Metabolites by compartment: cytosol 939, extracellular space 132, periplasm 132.

Subsystems (reactions, genes):
- Transport, periplasmatic: 270, 0
- Exchange/demand reaction: 148, 107
- Fatty acid synthesis: 112, 6
- Glycerophospholipid metabolism: 102, 16
- Nucleotide interconversion: 49, 26
- Cell wall biosynthesis: 46, 30
- Vitamin B12 metabolism: 34, 22
- Lipopolysaccharide biosynthesis: 30, 20
- Glycolysis/gluconeogenesis: 28, 32
- Arginine and proline metabolism: 25, 20
- Folate metabolism: 22, 14
- Valine, leucine, and isoleucine metabolism: 21, 11
- Reactions with no subsystem: 21, 11
- Ubiquinone and other terpenoid-quinone biosynthesis: 19, 1
- Methionine and cysteine metabolism: 19, 16
- Peptide metabolism: 18, 3
- Pentose phosphate pathway: 18, 21
- Pyruvate metabolism: 17, 20
- Pyrimidine catabolism: 16, 12
- Aminosugar metabolism: 15, 23
- Terpenoid backbone biosynthesis: 15, 11
- NAD metabolism: 15, 11
- Glyoxylate and dicarboxylate metabolism: 14, 12
- Pentose and glucuronate interconversions: 13, 19
- Glycine, serine, alanine, and threonine metabolism: 13, 15
- Pyrimidine synthesis: 13, 15
- Histidine metabolism: 13, 17
- Citric acid cycle: 13, 17
- CoA synthesis: 11, 10
- Purine synthesis: 11, 11
- Vitamin B2 metabolism: 11, 7
- Phenylalanine metabolism: 11, 14
- Propanoate metabolism: 10, 10
- Purine catabolism: 10, 8
- Thiamine metabolism: 10, 6
- Alanine and aspartate metabolism: 10, 12
- Starch and sucrose metabolism: 10, 12
- Fructose and mannose metabolism: 10, 15
- Lysine metabolism: 9, 8
- Vitamin B6 metabolism: 9, 7
- Tryptophan metabolism: 8, 8
- Heme synthesis: 7, 5
- Galactose metabolism: 7, 19
- Urea cycle: 6, 8
- Glutamate metabolism: 6, 11
- Sulfur metabolism: 5, 6
- Nucleotide salvage pathway: 4, 4
- Biotin metabolism: 4, 5
- Cholesterol metabolism: 4, 4
- Plant polysaccharide degradation: 4, 3
- Ascorbate and aldarate metabolism: 3, 6
- Fatty acid oxidation: 3, 4
- Tyrosine metabolism: 3, 5
- Aminobenzoate degradation: 2, 2
- Beta-alanine metabolism: 2, 4
- Glutathione metabolism: 2, 3
- Nucleotide sugar metabolism: 2, 8
- tRNA Charging: 2, 2
- Unassigned: 2, 3
- Transport, extracellular: 1, 0
- Benzoate degradation: 1, 2
- Tetrahydrobiopterin metabolism: 1, 2
- Miscellaneous: 1, 1
- Taurine and hypotaurine metabolism: 1, 2
- Butanoate metabolism: 1, 1
- Porphyrin and chlorophyll metabolism: 1, 1
- Nitrogen metabolism: 1, 2
- Oxidative phosphorylation: 1, 1
- Carbon fixation in photosynthetic organisms: 1, 4
- Selenoamino acid metabolism: 1, 1
- ROS detoxification: 1, 1

Biomass reaction biomass343: 0.0030965 10-Formyltetrahydrofolate + 0.0030965 2-Demethylmenaquinone 8 + 0.0030965 5-Methyltetrahydrofolate + 0.0030965 acyl carrier protein + 0.025011 Peptidoglycan polymer (n subunits) + 0.0030965 Adenosylcobalamin + 0.42793 L-alanine + 0.0030965 S-Adenosyl-L-methionine + 0.2467 L-arginine + 0.20083 L-asparagine + 0.20083 L-aspartate + 40.1102 ATP + 0.0030965 calcium(2+) + 0.0030965 Chloride + 0.010648 cardiolipin (tetraoctadecanoyl, n-C18:0) + 0.010648 cardiolipin (14-methyl-hexadecanoyl, anteiso-C17) + 0.010648 cardiolipin (15-methyl-hexadecanoyl, iso-C17) + 0.0030965 Coenzyme A + 0.0030965 Co2+ + 0.025011 core oligosaccharide lipid A + 0.084104 CTP + 0.0030965 Cu2+ + 0.076146 L-cysteine + 0.016051 dATP + 0.01599 dCTP + 0.01599 dGTP + DNA replication + 0.02504 dTDP-L-rhamnose + 0.016051 dTTP + 0.0030965 Flavin adenine dinucleotide oxidized + 0.0030965 Fe2+ + 0.0030965 Fe3+ + 0.21909 L-glutamine + 0.21909 L-glutamate + 0.50987 Glycine + 0.0030965 Reduced glutathione + 0.13541 GTP + 35.5403 Water + 0.079264 L-histidine + 0.2418 L-isoleucine + 0.0030965 potassium + 0.02504 KDO(2)-lipid IV(A) with laurate + 0.37539 L-leucine + 0.28544 L-lysine + 0.1278 L-methionine + 0.0030965 magnesium + 0.0030965 Mn2+ + 0.0030965 Menaquinone 8 + 0.0030965 Nicotinamide adenine dinucleotide + 0.0030965 Nicotinamide adenine dinucleotide phosphate + 0.010648 phosphatidylethanolamine (dioctadecanoyl, n-C18:0) + 0.010648 Phosphatidylethanolamine (14-methyl-hexadecanoyl, anteiso-C17) + 0.010648 Phosphatidylethanolamine (15-methyl-hexadecanoyl, iso-C17) + 0.010648 Phosphatidylglycerol (dioctadecanoyl, n-C18:0) + 0.010648 Phosphatidylglycerol (14-methyl-hexadecanoyl, anteiso-C17) + 0.010648 Phosphatidylglycerol (15-methyl-hexadecanoyl, iso-C17) + 0.15452 L-phenylalanine + 0.0030965 Protoheme + 0.18435 L-proline + Protein biosynthesis + 0.0030965 Putrescine + 0.0030965 Pyridoxal 5-phosphate + 0.0030965 Ubiquinone-8 + 0.0030965 Riboflavin + RNA transcription + 0.17946 L-serine + 0.0030965 Siroheme + 0.0030965 sulfate + 0.0030965 Spermidine + 0.0030965 5,6,7,8-Tetrahydrofolate + 0.0030965 Thiamine diphosphate + 0.21107 L-threonine + 0.047202 L-tryptophan + 0.12068 L-tyrosine + 0.025011 Undecaprenyl diphosphate + 0.090832 UTP + 0.35223 L-valine + 0.0030965 Zinc => 0.025011 Peptidoglycan polymer (n-1 subunits) + 40 ADP + 0.0030965 apoprotein + Produced biomass + 0.0030965 Cobinamide + 0.0030965 5,6-Dimethylbenzimidazole + 40 proton + 39.9969 hydrogenphosphate + 0.4846 Diphosphate